Citric Acid Cycle in Lactobacillus hokkaidonensis JCM 18461 LOOC260
Subsystem of EMBL GEMs Lactobacillus hokkaidonensis JCM 18461 LOOC260, a genome-scale metabolic model of Lactobacillus hokkaidonensis JCM 18461 LOOC260. It holds 3 reactions and 3 genes.
The model file names no subsystems; reactions are grouped by the subsystem or pathway that their identifiers have in BiGG, VMH, KEGG or MetaCyc, so a group may be only a fragment of its pathway.

1. Oxoglutarate dehydrogenase (dihydrolipoamide S-succinyltransferase) (AKGDb), EC 2.3.1.61
   Coenzyme A + S Succinyldihydrolipoamide -> Succinyl-CoA + Dihydrolipoamide  (cytosol)

2. Fumarase (FUM), EC 4.2.1.2
   Fumarate + H2O <-> L-Malate  (cytosol)
   Genes: WP_041093690.1

3. Malate dehydrogenase (MDH), EC 1.1.1.37
   L-Malate + Nicotinamide adenine dinucleotide <-> H+ + Nicotinamide adenine dinucleotide - reduced + Oxaloacetate  (cytosol)
   Genes: WP_041092396.1 or WP_041094158.1

Genes: WP_041093690.1, WP_041092396.1, WP_041094158.1